Pathway: Chlorocyclohexane and chlorobenzene degradation - Streptomyces malaysiensis HNM0141
KEGG pathway ssoi00361
Organism: Streptomyces malaysiensis HNM0141 (Prokaryotes > Bacteria > Actinomycetota > Streptomyces)
Derived from the reference map by orthology, which does not show that the pathway is active here.
Class: Metabolism > Xenobiotics biodegradation and metabolism

Reactions
- 2,5-Dichloro-carboxymethylenebut-2-en-4-olide => 2,5-Dichloro-4-oxohex-2-enedioate. 2,5-Dichloro-carboxymethylenebut-2-en-4-olide + H2O <=> 2,5-Dichloro-4-oxohex-2-enedioate (R06835, EC 3.1.1.45). Catalysed by carboxymethylenebutenolidase: I1A49_02935, I1A49_04430, I1A49_06345.
- Chloroacetic acid => Glycolate. Chloroacetic acid + H2O <=> Glycolate + Hydrochloric acid (R05287, EC 3.8.1.2, 3.8.1.3). Catalysed by 2-haloacid dehalogenase: I1A49_05195, I1A49_46780; haloacetate dehalogenase: I1A49_14285, I1A49_26615.
- cis-2-Chloro-4-carboxymethylenebut-2-en-1,4-olide => 2-Chloromaleylacetate. cis-2-Chloro-4-carboxymethylenebut-2-en-1,4-olide + H2O <=> 2-Chloromaleylacetate (R05511, EC 3.1.1.45). Catalysed by carboxymethylenebutenolidase: I1A49_02935, I1A49_04430, I1A49_06345.
- trans-4-Carboxymethylenebut-2-en-4-olide => 2-Maleylacetate. trans-4-Carboxymethylenebut-2-en-4-olide + H2O <=> 2-Maleylacetate (R06838, EC 3.1.1.45). Catalysed by carboxymethylenebutenolidase: I1A49_02935, I1A49_04430, I1A49_06345.
- 3-Chlorocatechol => 3-Chloro-2-hydroxymuconic semialdehyde. 3-Chlorocatechol + Oxygen <=> 3-Chloro-2-hydroxymuconic semialdehyde (R07827, EC 1.13.11.39). Catalysed by biphenyl-2,3-diol 1,2-dioxygenase: I1A49_09540.
- 4-Chlorocatechol => 3-Chloro-cis,cis-muconate. 4-Chlorocatechol + Oxygen <=> 3-Chloro-cis,cis-muconate (R04258, EC 1.13.11.1). Catalysed by catechol 1,2-dioxygenase: I1A49_46315.
- cis-4-Carboxymethylenebut-2-en-4-olide => 2-Maleylacetate. cis-4-Carboxymethylenebut-2-en-4-olide + H2O <=> 2-Maleylacetate (R03893, EC 3.1.1.45). Catalysed by carboxymethylenebutenolidase: I1A49_02935, I1A49_04430, I1A49_06345.
- Protoanemonin => cis-Acetylacrylate. Protoanemonin + H2O <=> cis-Acetylacrylate (R05510, EC 3.1.1.45). Catalysed by carboxymethylenebutenolidase: I1A49_02935, I1A49_04430, I1A49_06345.
- Tetrachlorocatechol => Tetrachloro-cis,cis-muconate. Tetrachlorocatechol + Oxygen <=> Tetrachloro-cis,cis-muconate (R09134, EC 1.13.11.1). Catalysed by catechol 1,2-dioxygenase: I1A49_46315.
- 2,3,5-Trichlorodienelactone => 2,3,5-Trichloromaleylacetate. 2,3,5-Trichlorodienelactone + H2O <=> 2,3,5-Trichloromaleylacetate (R09136, EC 3.1.1.45). Catalysed by carboxymethylenebutenolidase: I1A49_02935, I1A49_04430, I1A49_06345.
